Nitrogen metabolism - Paenacidovorax monticola
KEGG pathway amon00910
Organism: Paenacidovorax monticola (Prokaryotes > Bacteria > Betaproteobacteria > Paenacidovorax)
The steps and any description are KEGG's general ones. This genome's genes are matched to them by orthology.
Class: Metabolism > Energy metabolism

The biological process of the nitrogen cycle is a complex interplay among different microorganisms catalyzing different reactions, where nitrogen is found in various oxidation states ranging from +5 in nitrate to -3 in ammonia. The core nitrogen cycle involves four reduction pathways and two oxidation pathways. Nitrogen fixation is the process of reducing atmospheric molecular nitrogen to ammonia, a biologically useful reduced form incorporated into amino acids and other vital compounds. The ability of fixing atmospheric nitrogen by the nitrogenase enzyme complex is present in restricted prokaryotes (diazotrophs). The other reduction pathways are assimilatory nitrate reduction and dissimilatory nitrate reduction both for conversion to ammonia, and denitrification. Denitrification is a respiration in which nitrate or nitrite is reduced as a terminal electron acceptor under low oxygen or anoxic conditions, producing gaseous nitrogen compounds (N2, NO and N2O) to the atmosphere. The two oxidation pathways are nitrification and anaerobic ammonium oxidation (anammox). Nitrification is the oxidation of ammonia (NH3) with oxygen into nitrite followed by the oxidation of nitrite into nitrate. The first step is performed by ammonia-oxidizing microorganisms (e.g., Nitrosomonas and Nitrosococcus) and the second step by nitrite-oxidizing microorganisms (e.g., Nitrobacter). Anammox is a biochemical process of oxidizing ammonium (NH4+) into dinitrogen gas (N2) using nitrite as an electron acceptor. It occurs in the anammoxosome, a membrane bound compartment inside the cytoplasm, of anammox bacteria (e.g., Planctomycetes).

Assimilatory nitrate reduction, nitrate => ammonia (module M00531, complete in this genome):
1) Nitrate <=> Nitrite. Nitrite + Acceptor + H2O <=> Nitrate + Reduced acceptor (R00798, EC 1.7.99.-). Catalysed by nitrate reductase / nitrite oxidoreductase, alpha subunit: H9L24_13675; nitrate reductase / nitrite oxidoreductase, beta subunit: narH (H9L24_13670); assimilatory nitrate reductase catalytic subunit: H9L24_21890; nitrate reductase gamma subunit: narI (H9L24_13660).
2) Nitrite => Ammonia. Ammonia + 3 NAD+ + 2 H2O <=> Nitrite + 3 NADH + 3 H+ (R00787, EC 1.7.1.4). Catalysed by nitrite reductase [NAD(P)H] small subunit: nirD (H9L24_21895); nitrite reductase [NAD(P)H] large subunit: H9L24_21905. Alternatively: Ammonia + 3 NADP+ + 2 H2O <=> Nitrite + 3 NADPH + 3 H+ (R00789, EC 1.7.1.4). Catalysed by nitrite reductase [NAD(P)H] small subunit: nirD; nitrite reductase [NAD(P)H] large subunit: H9L24_21905.

Further reactions:
  Nitrate => Nitrite. Nitrate + Hydroquinone <=> Nitrite + Quinone + H2O (R09497, EC 1.7.5.1). Catalysed by nitrate reductase / nitrite oxidoreductase, alpha subunit: H9L24_13675; nitrate reductase / nitrite oxidoreductase, beta subunit: narH; nitrate reductase gamma subunit: narI.
  Ammonia => L-Glutamine. ATP + L-Glutamate + Ammonia <=> ADP + Orthophosphate + L-Glutamine (R00253, EC 6.3.1.2). Catalysed by glutamine synthetase: glnA (H9L24_07715).
  L-Glutamate <=> Ammonia. L-Glutamate + NAD+ + H2O <=> 2-Oxoglutarate + Ammonia + NADH + H+ (R00243, EC 1.4.1.3). Catalysed by glutamate dehydrogenase (NAD(P)+): H9L24_14925.
  L-Glutamate <=> Ammonia. L-Glutamate + NADP+ + H2O <=> 2-Oxoglutarate + Ammonia + NADPH + H+ (R00248, EC 1.4.1.13, 1.4.1.3, 1.4.1.4). Catalysed by glutamate dehydrogenase (NAD(P)+): H9L24_14925; glutamate dehydrogenase (NADP+): gdhA (H9L24_08940); glutamate synthase (NADPH) large chain: H9L24_19680; glutamate synthase (NADPH) small chain: H9L24_19685.
  L-Glutamine => L-Glutamate. 2 L-Glutamate + NADP+ <=> L-Glutamine + 2-Oxoglutarate + NADPH + H+ (R00114, EC 1.4.1.13). Catalysed by glutamate synthase (NADPH) large chain: H9L24_19680; glutamate synthase (NADPH) small chain: H9L24_19685.
  CO2 => HCO3-. HCO3- + H+ <=> CO2 + H2O (R10092, EC 4.2.1.1). Catalysed by carbonic anhydrase: H9L24_13650, can (H9L24_17290); carbonic anhydrase: H9L24_08840.
  2-Nitropropane => Nitrite. Ethylnitronate + Oxygen + Reduced FMN <=> Acetaldehyde + Nitrite + FMN + H2O (R00025, EC 1.13.12.16). Catalysed by nitronate monooxygenase: H9L24_22065.
  Formamide => Ammonia + Formate. Formamide + H2O <=> Formate + Ammonia (R00524, EC 3.5.1.49). Catalysed by formamidase: H9L24_14840.
  Nitrile => Ammonia. Nitrile + 2 H2O <=> Carboxylate + Ammonia (R00540, EC 3.5.5.1). Catalysed by nitrilase: H9L24_13140.

Other genes on the map:
  H9L24_13685: NarK/NasA family nitrate transporter [K02575]
  H9L24_21940: ABC transporter substrate-binding protein [K15576]
  ntrB (H9L24_21935): nitrate ABC transporter permease [K15577]
  H9L24_21930: ABC transporter ATP-binding protein [K15578; EC 7.3.2.4]

Modules complete in this genome:
  Assimilatory nitrate reduction, nitrate => ammonia (M00531)
